Organism: Ancylobacter novellus DSM 506. Proteins placed by automatic annotation (unreviewed entries).

Member: enoyl-[acyl-carrier-protein] reductase (NADH) (EC 1.3.1.9). Genes: Snov_4212 (D7A1Q6), Snov_0248 (D7A1W7), Snov_0266 (D7A1Y4)
  a 2,3-saturated acyl-[ACP] + NAD(+) = a (2E)-enoyl-[ACP] + NADH + H(+) [RHEA:10240]
Member: beta-ketoacyl-[acyl-carrier-protein] synthase III (EC 2.3.1.180). Genes: fabH (Snov_1665, D7AAG7)
  malonyl-[ACP] + acetyl-CoA + H(+) = 3-oxobutanoyl-[ACP] + CO2 + CoA [RHEA:12080]
Member: 3-hydroxyacyl-[acyl-carrier-protein] dehydratase (EC 4.2.1.59); trans-2-decenoyl-[acyl-carrier-protein] isomerase (EC 5.3.3.14). Genes: fabA (Snov_0246, D7A1W5)
  a (3R)-hydroxyacyl-[ACP] = a (2E)-enoyl-[ACP] + H2O [RHEA:13097]
  (3R)-hydroxydecanoyl-[ACP] = (2E)-decenoyl-[ACP] + H2O [RHEA:41860]
  (2E)-decenoyl-[ACP] = (3Z)-decenoyl-[ACP] [RHEA:23568]
Member: 3-oxoacyl-[acyl-carrier-protein] reductase (EC 1.1.1.100). Genes: Snov_1085 (D7A731)
  a (3R)-hydroxyacyl-[ACP] + NADP(+) = a 3-oxoacyl-[ACP] + NADPH + H(+) [RHEA:17397]
Member: beta-ketoacyl-[acyl-carrier-protein] synthase I (EC 2.3.1.41); beta-ketoacyl-[acyl-carrier-protein] synthase II (EC 2.3.1.179). Genes: Snov_1087 (D7A733)
  a fatty acyl-[ACP] + malonyl-[ACP] + H(+) = a 3-oxoacyl-[ACP] + holo-[ACP] + CO2 [RHEA:22836]
  (9Z)-hexadecenoyl-[ACP] + malonyl-[ACP] + H(+) = 3-oxo-(11Z)-octadecenoyl-[ACP] + holo-[ACP] + CO2 [RHEA:55040]
Other members. Genes: acpP (Snov_1086, D7A732), Snov_1325 (D7A8G2), Snov_1573 (D7A9V6)

Pathway: fatty acid biosynthesis (lipid metabolism) in Ancylobacter novellus DSM 506.
